Pathway: Exopolysaccharide biosynthesis - Lysinibacillus fusiformis
KEGG pathway lfu00543
Organism: Lysinibacillus fusiformis (Prokaryotes > Bacteria > Bacilli > Lysinibacillus)
Derived from the reference map by orthology, which does not show that the pathway is active here.
Class: Metabolism > Glycan biosynthesis and metabolism

Extracellular polysaccharides or exopolysaccharides (EPS) are diverse macromolecules synthesized by microorganisms and secreted into the surrounding environment. Major parts of biofilms for bacterial communities are formed by exopolysaccharides, such as colonic acid, alginate, Psl polysaccharide, poly-N-acetyl-glucosamine and vibrio polysaccharide. Other examples of EPSs include amylovoran and stewartan in plant-pathogenic bacteria, as well as industrially used xanthan.

## Genes
HR49_20715: UDP-phosphate N-acetylglucosaminyl 1-phosphate transferase [K02851; EC 2.7.8.33, 2.7.8.35]
HR49_10530: UDP-N-acetylmuramyl pentapeptide phosphotransferase [K02851; EC 2.7.8.33, 2.7.8.35]
HR49_21685: serine acetyltransferase [K00640; EC 2.3.1.30]
HR49_00760: serine acetyltransferase [K00640; EC 2.3.1.30]
